Pathway: C5-Branched dibasic acid metabolism - Chromobacterium subtsugae
KEGG pathway csut00660
Organism: Chromobacterium subtsugae (Prokaryotes > Bacteria > Betaproteobacteria > Chromobacterium)
The steps and any description are KEGG's general ones. This genome's genes are matched to them by orthology.
Only part of this genome's gene assignments is listed here.
Class: Metabolism > Carbohydrate metabolism

## Isoleucine biosynthesis, pyruvate => 2-oxobutanoate (module M00535, partly present)
1. Pyruvate => (R)-2-Methylmalate. Reaction R07399.
2. (R)-2-Methylmalate <=> 2-Methylmaleate. (R)-2-Methylmalate <=> 2-Methylmaleate + H2O (R03896, EC 4.2.1.35). Catalysed by 3-isopropylmalate/(R)-2-methylmalate dehydratase large subunit: leuC (U6115_10375), leuC (U6115_14080); 3-isopropylmalate/(R)-2-methylmalate dehydratase small subunit: leuD (U6115_10385), leuD (U6115_14085).
3. 2-Methylmaleate <=> D-erythro-3-Methylmalate. 2-Methylmaleate + H2O <=> D-erythro-3-Methylmalate (R03898, EC 4.2.1.35). Catalysed by 3-isopropylmalate/(R)-2-methylmalate dehydratase large subunit: leuC; 3-isopropylmalate/(R)-2-methylmalate dehydratase small subunit: leuD.
4. D-erythro-3-Methylmalate <=> 2-Oxobutanoate. 2-Oxobutanoate + CO2 + NADH + H+ <=> D-erythro-3-Methylmalate + NAD+ (R00994, EC 1.1.1.85). Catalysed by 3-isopropylmalate dehydrogenase: leuB (U6115_10400).

## Further reactions
  Pyruvate => (S)-2-Acetolactate. (S)-2-Acetolactate + CO2 <=> 2 Pyruvate (R00226, EC 2.2.1.6). Catalysed by acetolactate synthase I/II/III large subunit: ilvB (U6115_02850); acetolactate synthase I/III small subunit: ilvN (U6115_02855).
  Itaconate <=> Itaconyl-CoA. ATP + Itaconate + CoA <=> ADP + Orthophosphate + Itaconyl-CoA (R02404, EC 6.2.1.5). Catalysed by succinyl-CoA synthetase alpha subunit: sucD (U6115_19275); succinyl-CoA synthetase beta subunit: sucC (U6115_19280).
